Follitropin subunit beta (Fshb, UniProt P18427)

Organism: Rattus norvegicus

Function
Together with the alpha chain CGA constitutes follitropin, the follicle-stimulating hormone, and provides its biological specificity to the hormone heterodimer. Binds FSHR, a G protein-coupled receptor, on target cells to activate downstream signaling pathways. Follitropin is involved in follicle development and spermatogenesis in reproductive organs.

Regulation
[Cyclic AMP-dependent transcription factor ATF-4:Phosphate] activates (+) Follitropin subunit beta
[Phosphate:Early growth response protein 1:ELK1] activates (+) Follitropin subunit beta
[Phosphate:Transcription factor AP-1] activates (+) Follitropin subunit beta